Ligand: lgals9l5
Organism: Danio rerio

Receptors in cell-cell communication lists:
cd44a: listed by CellChatDB; GALECTIN signalling; secreted signaling; PMID 25065622
cd44b: listed by CellChatDB; GALECTIN signalling; secreted signaling; PMID 25065622